Lipoprotein biosynthesis (signal peptide cleavage) in Epilithonimonas hispanica

Class: Protein modification. Proteins placed by automatic annotation (unreviewed entries).

Other members. Genes: lspA (DRF58_07235, A0A3D9CZH6)
